One subsystem of Minicystis-rosea (paromita98/RECONSTRUCTION-OF-GENOME-SCALE-METABOLIC-MODEL), a genome-scale metabolic model of Minicystis rosea: 33 reactions.

1. CDPdiacylglycerol:sn-glycerol-3-phosphate 3-phosphatidyltransferase, EC 2.7.8.5
   Glycerol-3-phosphate + CDP-diacylglycerol <=> CMP + Phosphatidylglycerophosphate  (cytosol)

2. Phosphatidylglycerophosphate phosphohydrolase, EC 3.1.3.27
   H2O + Phosphatidylglycerophosphate => H+ + Phosphate + Phosphatidylglycerol  (cytosol)

3. Phosphatidylglycerol phosphate phosphatase (Ecoli), EC 3.1.3.27
   H2O + Phosphatidylglycerophosphate => H+ + Phosphate + Phospatidylglycerol (Ecoli)  (cytosol)

4. Phosphatidylglycerol synthase (n-C12:0), EC 2.7.8.5
   Glycerol-3-phosphate + CDP-1,2-didodecanoylglycerol => CMP + Phosphatidylglycerophosphate didodecanoyl  (cytosol)

5. phosphatidylglycerol phosphate phosphatase (n-C14:0), EC 3.1.3.27
   H2O + Phosphatidylglycerophosphate didodecanoyl => H+ + Phosphate + Phosphatidylglycerol didodecanoyl  (cytosol)

6. Phosphatidylglycerol synthase (n-C14:0), EC 2.7.8.5
   Glycerol-3-phosphate + CDP-1,2-ditetradecanoylglycerol => CMP + Phosphatidylglycerophosphate ditetradecanoyl  (cytosol)

7. phosphatidylglycerol phosphate phosphatase (n-C14:0), EC 3.1.3.27
   H2O + Phosphatidylglycerophosphate ditetradecanoyl => H+ + Phosphate + Phosphatidylglycerol ditetradecanoyl  (cytosol)

8. Phosphatidylglycerol synthase (n-C14:1), EC 2.7.8.5
   Glycerol-3-phosphate + CDP-1,2-ditetradec-7-enoylglycerol => CMP + Phosphatidylglycerophosphate ditetradec-7-enoyl  (cytosol)

9. phosphatidylglycerol phosphate phosphatase (n-C14:1), EC 3.1.3.27
   H2O + Phosphatidylglycerophosphate ditetradec-7-enoyl => H+ + Phosphate + Phosphatidylglycerol ditetradec-7-enoyl  (cytosol)

10. Phosphatidylglycerol synthase (n-C16:0), EC 2.7.8.5
   Glycerol-3-phosphate + CDP-1,2-dihexadecanoylglycerol => CMP + Phosphatidylglycerophosphate dihexadecanoyl  (cytosol)

11. phosphatidylglycerol phosphate phosphatase (n-C16:0), EC 3.1.3.27
   H2O + Phosphatidylglycerophosphate dihexadecanoyl => H+ + Phosphate + Phosphatidylglycerol dihexadecanoyl  (cytosol)

12. Phosphatidylglycerol synthase (n-C16:1), EC 2.7.8.5
   Glycerol-3-phosphate + CDP-1,2-dihexadec-9-enoylglycerol => CMP + Phosphatidylglycerophosphate dihexadec-9-enoyl  (cytosol)

13. phosphatidylglycerol phosphate phosphatase (n-C16:1), EC 3.1.3.27
   H2O + Phosphatidylglycerophosphate dihexadec-9-enoyl => H+ + Phosphate + Phosphatidylglycerol dihexadec-9-enoyl  (cytosol)

14. Phosphatidylglycerol synthase (n-C18:0), EC 2.7.8.5
   Glycerol-3-phosphate + CDP-1,2-dioctadecanoylglycerol => CMP + Phosphatidylglycerophosphate dioctadecanoyl  (cytosol)

15. phosphatidylglycerol phosphate phosphatase (n-C18:0), EC 3.1.3.27
   H2O + Phosphatidylglycerophosphate dioctadecanoyl => H+ + Phosphate + Phosphatidylglycerol dioctadecanoyl  (cytosol)

16. Phosphatidylglycerol synthase (n-C18:1), EC 2.7.8.5
   Glycerol-3-phosphate + CDP-1,2-dioctadec-11-enoylglycerol => CMP + Phosphatidylglycerophosphate dioctadec-11-enoyl  (cytosol)

17. phosphatidylglycerol phosphate phosphatase (n-C18:1), EC 3.1.3.27
   H2O + Phosphatidylglycerophosphate dioctadec-11-enoyl => H+ + Phosphate + Phosphatidylglycerol dioctadec-11-enoyl  (cytosol)

18. isoheptadecanoyl-CDPdiacylglycerol:sn-glycerol-3-phosphate 3-phosphatidyltransferase, EC 2.7.8.5
   Glycerol-3-phosphate + CDP-1,2-diisoheptadecanoylglycerol <=> CMP + Diisoheptadecanoylphosphatidylglycerophosphate  (cytosol)

19. isoheptadecanoyl-Phosphatidylglycerophosphate phosphohydrolase, EC 3.1.3.27
   H2O + Diisoheptadecanoylphosphatidylglycerophosphate => H+ + Phosphate + Diisoheptadecanoylphosphatidylglycerol  (cytosol)

20. anteisoheptadecanoyl-CDPdiacylglycerol:sn-glycerol-3-phosphate 3-phosphatidyltransferase, EC 2.7.8.5
   Glycerol-3-phosphate + CDP-1,2-dianteisoheptadecanoylglycerol <=> CMP + Dianteisoheptadecanoylphosphatidylglycerophosphate  (cytosol)

21. anteisoheptadecanoyl-Phosphatidylglycerophosphate phosphohydrolase, EC 3.1.3.27
   H2O + Dianteisoheptadecanoylphosphatidylglycerophosphate => H+ + Phosphate + Dianteisoheptadecanoylphosphatidylglycerol  (cytosol)

22. isotetradecanoyl-CDPdiacylglycerol:sn-glycerol-3-phosphate 3-phosphatidyltransferase, EC 2.7.8.5
   Glycerol-3-phosphate + CDP-1,2-diisotetradecanoylglycerol <=> CMP + Diisotetradecanoylphosphatidylglycerophosphate  (cytosol)

23. isotetradecanoyl-Phosphatidylglycerophosphate phosphohydrolase, EC 3.1.3.27
   H2O + Diisotetradecanoylphosphatidylglycerophosphate => H+ + Phosphate + Diisotetradecanoylphosphatidylglycerol  (cytosol)

24. isopentadecanoyl-CDPdiacylglycerol:sn-glycerol-3-phosphate 3-phosphatidyltransferase, EC 2.7.8.5
   Glycerol-3-phosphate + CDP-1,2-diisopentadecanoylglycerol <=> CMP + Diisopentadecanoylphosphatidylglycerophosphate  (cytosol)

25. isopentadecanoyl-Phosphatidylglycerophosphate phosphohydrolase, EC 3.1.3.27
   H2O + Diisopentadecanoylphosphatidylglycerophosphate => H+ + Phosphate + Diisopentadecanoylphosphatidylglycerol  (cytosol)

26. anteisopentadecanoyl-CDPdiacylglycerol:sn-glycerol-3-phosphate 3-phosphatidyltransferase, EC 2.7.8.5
   Glycerol-3-phosphate + CDP-1,2-dianteisopentadecanoylglycerol <=> CMP + Dianteisopentadecanoylphosphatidylglycerophosphate  (cytosol)

27. anteisopentadecanoyl-Phosphatidylglycerophosphate phosphohydrolase, EC 3.1.3.27
   H2O + Dianteisopentadecanoylphosphatidylglycerophosphate => H+ + Phosphate + Dianteisopentadecanoylphosphatidylglycerol  (cytosol)

28. isohexadecanoyl-CDPdiacylglycerol:sn-glycerol-3-phosphate 3-phosphatidyltransferase, EC 2.7.8.5
   Glycerol-3-phosphate + CDP-1,2-diisohexadecanoylglycerol <=> CMP + Diisohexadecanoylphosphatidylglycerophosphate  (cytosol)

29. isohexadecanoyl-Phosphatidylglycerophosphate phosphohydrolase, EC 3.1.3.27
   H2O + Diisohexadecanoylphosphatidylglycerophosphate => H+ + Phosphate + Diisohexadecanoylphosphatidylglycerol  (cytosol)

30. PGP phosphatase, EC 3.1.3.27
   H2O + phosphatidylglycerolphosphate (1-oleoyl, 2-palmitoyl) => Phosphate + (2S)-2,3-dihydroxypropyl (2R)-2-(hexadecanoyloxy)-3-[(9Z)-octadec-9-enoyloxy]propyl phosphate  (cytosol)

31. phosphatidylglycerol phosphatase, EC 3.1.3.27
   H2O + phosphatidylglycerolphosphate (1,2-di-stearoyl) => Phosphate + phosphatidylglycerol (dioctadecanoyl, n-C18:0)  (cytosol)

32. phosphatidylglycerol phosphatase, EC 3.1.3.27
   H2O + 1,2-dipalmitoyl-phosphatidylglycerol-phosphate => Phosphate + (2R)-2,3-bis(hexadecanoyloxy)propyl (2S)-2,3-dihydroxypropyl phosphate  (cytosol)

33. phosphatidylglycerol phosphatase, EC 3.1.3.27
   H2O + Phosphatidylglycerophosphate (dihexadec-9-enoyl, n-C16:1) => Phosphate + phosphatidylglycerol (dihexadec-9-enoyl, n-C16:1)  (cytosol)

Subsystem: cardiolipin biosynthesis II